D-ribose degradation in Oribacterium parvum ACB1

Class: Carbohydrate metabolism. Proteins placed by automatic annotation (unreviewed entries).

Sub-pathway: D-ribose 5-phosphate from beta-D-ribopyranose
Step 2 of 2: ribokinase (EC 2.7.1.15). Genes: rbsK (HMPREF9625_00912, G9WNH9), rbsK (HMPREF9625_00921, G9WNI8)
  D-ribose + ATP = D-ribose 5-phosphate + ADP + H(+) [RHEA:13697]
